Gluconeogenesis in Babesia bovis

Class: Carbohydrate biosynthesis. Proteins placed by automatic annotation (unreviewed entries).

Member: triose-phosphate isomerase (EC 5.3.1.1). Genes: BBOV_II001220 (A7AT20), BBOV_II001220 (S6B1Z4)
  D-glyceraldehyde 3-phosphate = dihydroxyacetone phosphate [RHEA:18585]
Member: phosphoenolpyruvate carboxykinase (ATP) (EC 4.1.1.49). Genes: BBOV_I003550 (A7AWK9), BBOV_I003550 (S6B6B7)
  oxaloacetate + ATP = phosphoenolpyruvate + ADP + CO2 [RHEA:18617]
